Organism: Glycine max
Source: MapMan bin assignment (PLAZA 5.0)

Genes assigned to this bin (2):
- LOC100813745 (E3 ubiquitin-protein ligase COP1)
- LOC100788171 (E3 ubiquitin-protein ligase COP1)

MapMan bin: Protein homeostasis > ubiquitin-proteasome system > ubiquitin-fold protein conjugation > Cullin-based ubiquitylation complexes > CUL4-DDB1 E3 ubiquitin ligase complexes > substrate adaptor activities > COP1-SPA substrate adaptor subcomplex > component COP1
Identifier: 19.2.2.8.3.4.4.1
Parent bin: Protein homeostasis > ubiquitin-proteasome system > ubiquitin-fold protein conjugation > Cullin-based ubiquitylation complexes > CUL4-DDB1 E3 ubiquitin ligase complexes > substrate adaptor activities > COP1-SPA substrate adaptor subcomplex
